MapMan bin: RNA processing > organelle machinery > RNA modification > C-to-U RNA editing > PPR-type RNA editing factor activities > RNA editing factor (ECB2/VAC1)
Species: Zea mays
Database: MapMan bin assignment (MapMan store resource 537)
Identifier: 16.6.2.2.4.42
Parent bin: RNA processing > organelle machinery > RNA modification > C-to-U RNA editing > PPR-type RNA editing factor activities

Genes assigned to this bin (1):
- LOC103630763 (pentatricopeptide repeat-containing protein At1g15510, chloroplastic)
